MapMan bin: Cellular respiration > oxidative phosphorylation > NADH dehydrogenase complex > non-core modules > beta subcomplex > component NDUFB7
Species: Oryza sativa ssp. japonica
Database: MapMan bin assignment (PLAZA 5.0)
Identifier: 2.4.1.4.2.5
Parent bin: Cellular respiration > oxidative phosphorylation > NADH dehydrogenase complex > non-core modules > beta subcomplex

Genes assigned to this bin (1):
- LOC4331499 (NADH dehydrogenase [ubiquinone] 1 beta subcomplex subunit 7)
